Organism: Daucus carota
Source: MapMan bin assignment (PLAZA 5.0)

Genes assigned to this bin (1):
- DCAR_020185

MapMan bin: Cell cycle organisation > mitosis and meiosis > chromatin condensation > condensin I/II complex > component CAP-E2/SMC2
Identifier: 13.3.1.1.2
Parent bin: Cell cycle organisation > mitosis and meiosis > chromatin condensation > condensin I/II complex
